Carbohydrate-active enzymes of one genome, by CAZy family (locus or protein name [GenBank protein]).
Glycoside Hydrolases (GH) in 24 proteins; GlycosylTransferases (GT) in 7 proteins; Carbohydrate-Binding Modules (CBM) in 5 proteins

GH3 (3): ACL_0280 [ABX80904.1]; ACL_0715 [ABX81331.1]; ACL_0730 [ABX81346.1]
GH4 (1): ACL_0264 [ABX80889.1]
GH13 (4): ACL_0448 [ABX81068.1]; ACL_0656 [ABX81272.1]; ACL_0658 [ABX81274.1]; ACL_0667 [ABX81283.1]
GH16 (3): ACL_0717 [ABX81333.1]; ACL_0727 [ABX81343.1]; ACL_1063 [ABX81673.1]
GH18 (1): ACL_1282 (possible fragments) [ABX81877.1]
GH20 (1): ACL_1195 [ABX81794.1]
GH30 (1): ACL_0726 [ABX81342.1]
GH77 (1): ACL_0655 [ABX81271.1]
GH94 (3): ACL_0039 [ABX80681.1]; laminaribiose phosphorylase (ACL_0729;ACL0729) [ABX81345.1]; acholetin phosphorylase (AchP; ACL_1061) [ABX81671.1]
GH161 (1): ACL_0716 [ABX81332.1]
GH171 (1): ACL_0279 [ABX80903.1]
GT4 (4): ACL_0487 [ABX81106.1]; ACL_0533 [ABX81151.1]; ACL_1041 [ABX81651.1]; ACL_1046 [ABX81656.1]
GT5 (1): ACL_0518 [ABX81136.1]
GT35 (1): ACL_0528 [ABX81146.1]
GTnc (1): ACL_1042 [ABX81652.1]
CBM34+GH13 (1): ACL_0657 [ABX81273.1]
CBM41+CBM48+GH13 (1): ACL_0665 [ABX81281.1]
CBM48+GH13 (2): ACL_0529 [ABX81147.1]; ACL_0531 [ABX81149.1]

Name of this entry: Acholeplasma laidlawii PG-8A.